MapMan bin: Protein modification > phosphorylation > protein tyrosine phosphatase (PTP) superfamily > classical PTP phosphatase
Species: Glycine max
Database: MapMan bin assignment (MapMan store resource 533)
Identifier: 18.4.24.1
Parent bin: Protein modification > phosphorylation > protein tyrosine phosphatase (PTP) superfamily

Genes assigned to this bin (3):
- glyma.20g173900
- LOC100791465 (protein-tyrosine-phosphatase PTP1)
- PTP1 (tyrosine phosphatase 1)
